# Vesicle trafficking > ER export trafficking > protein cargo receptor activities > membrane protein cargo receptor (CNIH)

Organism: Populus trichocarpa
Source: MapMan bin assignment (PLAZA 5.0)

Genes assigned to this bin (5):
- LOC18094416 (protein cornichon homolog 4)
- LOC18099856 (protein cornichon homolog 1)
- LOC7465811 (protein cornichon homolog 4)
- LOC7483999 (protein cornichon homolog 1)
- Potri.002G148500

Identifier: 22.1.2.2
Parent bin: Vesicle trafficking > ER export trafficking > protein cargo receptor activities
